MAML2: predicted functional interactions
Reactome functional interaction network. Organism: Homo sapiens.

- MAML2 has a predicted functional interaction (classifier score) with CRTC1 (0.90), DCAF6 (0.90).